Leukotriene B4 biosynthesis in Drosophila hydei

Class: Lipid metabolism. Proteins placed by automatic annotation (unreviewed entries).

Member: leukotriene-A4 hydrolase (EC 3.3.2.6). Genes: LOC111601925 (A0A6J1M173)
  leukotriene A4 + H2O = leukotriene B4 [RHEA:22324]
